MapMan bin: Cell wall organisation > sporopollenin > export
Species: Carpinus fangiana
Database: MapMan bin assignment (PLAZA 5.0)
Identifier: 21.8.2
Parent bin: Cell wall organisation > sporopollenin
Child terms with annotated genes: Cell wall organisation > sporopollenin > export > sporopollenin precursor exporter (1)

Cell wall organisation > sporopollenin > export > sporopollenin precursor exporter (1):
- Cfa016927
